# Acarbose and validamycin biosynthesis - Parolsenella catena
KEGG pathway pcat00525
Organism: Parolsenella catena (Prokaryotes > Bacteria > Actinomycetota > Parolsenella)
The steps and any description are KEGG's general ones. This genome's genes are matched to them by orthology.
Class: Metabolism > Biosynthesis of other secondary metabolites

Reactions:
- D-Glucose 1-phosphate => dTDP-glucose. dTTP + D-Glucose 1-phosphate <=> Diphosphate + dTDP-glucose (R02328, EC 2.7.7.24). Catalysed by glucose-1-phosphate thymidylyltransferase: rfbA_1 (Pcatena_08840), rfbA_2 (Pcatena_12100).
- dTDP-glucose => dTDP-4-oxo-6-deoxy-D-glucose. dTDP-glucose <=> dTDP-4-oxo-6-deoxy-D-glucose + H2O (R06513, EC 4.2.1.46). Catalysed by dTDP-glucose 4,6-dehydratase: rfbB_1 (Pcatena_12000), rfbB_2 (Pcatena_12090).

Compounds on the reference map, across all species:
D-Glucose 1-phosphate; dTDP-glucose; dTDP-4-amino-4,6-dideoxy-D-glucose; Acarbose; dTDP-4-oxo-6-deoxy-D-glucose; Validamycin A; 2-epi-5-epi-Valiolone; 2-epi-5-epi-Valiolone 7-phosphate; 5-epi-Valiolone 7-phosphate; 5-epi-Valiolone; 2-Keto-5-epi-valiolone; Valienone; Valienone 7-phosphate; Salbostatin; Cetoniacytone A; Validoxylamine A; alpha-D-Sedoheptulopyranose 7-phosphate; Acarbose 7IV-phosphate; 5-epi-Valiolol 7-phosphate; 1-epi-Valienol 7-phosphate; 1,7-Diphospho-1-epi-valienol; NDP-1-epi-valienol 7-phosphate; dTDP-acarviose-7-phosphate; 1-epi-Valienol 1-phosphate; NDP-1-epi-valienol; Salbostatin 6'-phosphate; Validamine 7-phosphate; Validone 7-phosphate; Validoxylamine A 7'-phosphate; 2-Amino-5-epi-valiolone; 2-Aminovalienone; Cetoniacytone B; Validamycin B; Valienol 1-phosphate; GDP-valienol; Valienol 7-phosphate

Related pathways:
- Pentose phosphate pathway; Amino sugar and nucleotide sugar metabolism
